Receptor: GPR182
Organism: Macaca mulatta

Ligands in cell-cell communication lists:
- CCL28: listed by ConnectomeDB2025; inferred from the human pair; PMID 37554323
- CXCL10 (C-X-C motif chemokine 10): listed by ConnectomeDB2025; inferred from the human pair; PMID 33875597
- CXCL12: listed by ConnectomeDB2025; inferred from the human pair; PMID 33875597
- CXCL13: listed by ConnectomeDB2025; inferred from the human pair; PMID 33875597, 37554323
- CXCL17: listed by ConnectomeDB2025; inferred from the human pair
- CXCL9: listed by ConnectomeDB2025; inferred from the human pair; PMID 35013216
- GPR15LG: listed by ConnectomeDB2025; inferred from the human pair